CDP-diacylglycerol biosynthesis in Aspergillus ruber CBS 135680

Class: Phospholipid metabolism. Proteins placed by automatic annotation (unreviewed entries).

Sub-pathway: CDP-diacylglycerol from sn-glycerol 3-phosphate
Step 3 of 3: phosphatidate cytidylyltransferase (EC 2.7.7.41). Genes: EURHEDRAFT_511829 (A0A017SRN0)
  a 1,2-diacyl-sn-glycero-3-phosphate + CTP + H(+) = a CDP-1,2-diacyl-sn-glycerol + diphosphate [RHEA:16229]

Not placed at a step:
Other members. Genes: EURHEDRAFT_408360 (A0A017SQN6)
